Pathway: ABC transporters - Halarcobacter anaerophilus
KEGG pathway aana02010
Organism: Halarcobacter anaerophilus (Prokaryotes > Bacteria > Campylobacterota > Halarcobacter)
Genes are placed on KEGG's reference pathway by orthology. The organism may not use every step.
Class: Environmental Information Processing > Membrane transport

[Interactions and regulation (reference wiring, genes placed by orthology)]
Orthophosphate is linked to the complex of pstB + pstA + pstC + pstS (relation type not given).
Orthophosphoric monoester is linked to the complex of phnC + phnE + phnD (relation type not given).
Fe3+ is linked to the complex of AANAER_2638 [afuC] + AANAER_2639 [afuB] + AANAER_2640 [afuA] (relation type not given).
Molybdate is linked to the complex of modC + modB/AANAER_0073 [modB] + modA/AANAER_0074 [modA] (relation type not given).
L-Amino acid is linked to the complex of AANAER_0526 [aapP] + AANAER_0527 [aapM] + AANAER_0528 [aapQ] + AANAER_0529 [aapJ] (relation type not given).
Lipoprotein is linked to the complex of AANAER_0726 [lolD] + lolC (relation type not given).
Lipopolysaccharide is linked to the complex of lptB + lptG + lptF (relation type not given).
Hydroxyproline is linked to AANAER_1611 [lhpP] (relation type not given).
L-Valine/L-Leucine/L-Isoleucine is linked to the complex of livF1/livF2/livF3 + livG1/livG2/livG3 + livM1/livM2/livM3 + livH1/livH2/livH3 + livK1 group (livK1, livK2, livK3, AANAER_2268 [livK]) (relation type not given).
D-Methionine is linked to the complex of metN + metI + metQ (relation type not given).
Urea is linked to the complex of urtE + urtD + urtC + urtB + urtA (relation type not given).
Phospholipid is linked to the complex of mlaF + mlaE + mlaC + mlaD (relation type not given).
Zinc cation is linked to the complex of AANAER_0739 [znuC] + AANAER_0740 [znuB] + AANAER_0811 [znuA]/AANAER_0948 [znuA] (relation type not given).
AI-2/D-Ribose/D-Xylose is linked to AANAER_2734 [rbsB] (relation type not given).
Cobalt ion is linked to the complex of cbiQ + cbiM + cbiO (relation type not given).
Nickel is linked to the complex of cbiQ + cbiM + cbiO + AANAER_0791 [cbiK]/AANAER_2455 [cbiK] (relation type not given).

[Genes]
AANAER_0074: molybdenum ABC transporter, periplasmic substrate-binding protein [K02020]
modA (AANAER_0078): molybdenum ABC transporter ModABC, periplasmic molybdate-binding protein [K02020]
AANAER_0073: molybdenum ABC transporter, permease protein [K02018]
modB (AANAER_0076): molybdenum ABC transporter ModABC, permease protein [K02018]
modC (AANAER_0075): molybdenum ABC transporter ModABC, ATP-binding protein [K02017; EC 7.3.2.5]
AANAER_2640: iron(III)/spermidine/putrescine ABC transporter, periplasmic substrate-binding protein [K02012]
AANAER_2639: iron(III)/spermidine/putrescine ABC transporter, permease protein [K02011]
AANAER_2638: iron(III)/spermidine/putrescine ABC transporter, ATP-binding protein [K02010; EC 7.2.2.7]
mlaC (AANAER_1099): lipid asymmetry ABC transporter MlaABCDEF, periplasmic component MlaC [K07323]
mlaD (AANAER_2006): lipid asymmetry ABC transporter MlaABCDEF, periplasmic component MlaD [K02067]
mlaE (AANAER_2004): lipid asymmetry ABC transporter MlaABCDEF, permease component MlaE [K02066]
mlaF (AANAER_2005): lipid asymmetry ABC transporter MlaABCDEF, ATPase component MlaF [K02065]
AANAER_2734: ABC transporter, periplasmic substrate-binding protein [K10439]
pstS (AANAER_0282): phosphate ABC transporter, periplasmic phosphate-binding protein [K02040]
pstC (AANAER_0280): phosphate ABC transporter, permease protein [K02037]
pstA (AANAER_0279): phosphate ABC transporter, permease protein (DUF3333 domain) [K02038]
pstB (AANAER_0278): phosphate ABC transporter, ATP-binding protein [K02036; EC 7.3.2.1]
phnD (AANAER_1405): phosphonate ABC transporter, periplasmic phosphonate-binding protein [K02044]
phnE (AANAER_1406): phosphonate ABC transporter, permease protein [K02042]
phnC (AANAER_1404): phosphonate ABC transporter, ATP-binding protein [K02041; EC 7.3.2.2]
AANAER_0529: amino acid ABC transporter, periplasmic amino acid-binding protein [K09969]
AANAER_0528: amino acid ABC transporter, permease protein [K09970]
AANAER_0527: amino acid ABC transporter, permease protein [K09971]
AANAER_0526: amino acid ABC transporter, ATP-binding protein [K09972; EC 7.4.2.1]
AANAER_1611: amino acid ABC transporter, periplasmic amino acid-binding protein [K23061]
livK1 (AANAER_0037): high-affinity branched-chain amino acid ABC transporter, periplasmic Leu/Ile/Val-binding protein [K01999]
livK2 (AANAER_1131): high-affinity branched-chain amino acid ABC transporter, periplasmic Leu/Ile/Val-binding protein [K01999]
livK3 (AANAER_2104): high-affinity branched-chain amino acid ABC transporter, periplasmic Leu/Ile/Val-binding protein [K01999]
AANAER_2268: periplasmic ligand-binding domain-containing protein [K01999]
livH1 (AANAER_0036): high-affinity branched-chain amino acid ABC transporter, permease protein [K01997]
livH2 (AANAER_1132): high-affinity branched-chain amino acid ABC transporter, permease protein [K01997]
livH3 (AANAER_2105): high-affinity branched-chain amino acid ABC transporter, permease protein [K01997]
livM1 (AANAER_0035): high-affinity branched-chain amino acid ABC transporter, permease protein [K01998]
livM2 (AANAER_1133): high-affinity branched-chain amino acid ABC transporter, permease protein [K01998]
livM3 (AANAER_2106): high-affinity branched-chain amino acid ABC transporter, permease protein [K01998]
livG1 (AANAER_0034): high-affinity branched-chain amino acid ABC transporter, ATP-binding protein [K01995]
livG2 (AANAER_1134): high-affinity branched-chain amino acid ABC transporter, ATP-binding protein [K01995]
livG3 (AANAER_2107): high-affinity branched-chain amino acid ABC transporter, ATP-binding protein [K01995]
livF1 (AANAER_0033): high-affinity branched-chain amino acid ABC transporter, ATP-binding protein [K01996]
livF2 (AANAER_1135): high-affinity branched-chain amino acid ABC transporter, ATP-binding protein [K01996]
livF3 (AANAER_2108): high-affinity branched-chain amino acid ABC transporter, ATP-binding protein [K01996]
metQ (AANAER_2584): DL-methionine ABC transporter MetINQ, substrate-binding protein [K02073]
metI (AANAER_2585): DL-methionine ABC transporter MetINQ, permease protein [K02072]
metN (AANAER_2586): DL-methionine ABC transporter MetINQ, ATP-binding protein [K02071]
urtA (AANAER_0052): urea ABC transporter UrtABCDE, periplasmic substrate-binding protein [K11959]
urtB (AANAER_0051): urea ABC transporter UrtABCDE, permease protein [K11960]
urtC (AANAER_0050): urea ABC transporter UrtABCDE, permease protein [K11961]
urtD (AANAER_0049): urea ABC transporter UrtABCDE, ATP-binding protein [K11962]
urtE (AANAER_0048): urea ABC transporter UrtABCDE, ATP-binding protein [K11963]
AANAER_0811: metal ion ABC transporter, periplasmic metal-binding protein [K09815]
AANAER_0948: periplasmic substrate-binding protein, ZnuA family [K09815]
AANAER_0740: metal ion ABC transporter, membrane protein [K09816]
AANAER_0739: metal ion ABC transporter, ATP-binding protein [K09817; EC 7.2.2.20]
cbiM (AANAER_2454): cobalt/nickel ECF transporter CbiMNQO, S component CbiM [K02007]
cbiQ (AANAER_2452): cobalt/nickel ECF transporter CbiMNQO, T component CbiQ [K02008]
cbiO (AANAER_2451): cobalt/nickel ECF transporter CbiMNQO, [K02006]
AANAER_0791: DUF4198 domain-containing protein [K10094]
AANAER_2455: DUF4198 domain-containing protein [K10094]
cbiN (AANAER_2453): cobalt/nickel ECF transporter CbiMNQO, S component CbiN [K16915]
lolC (AANAER_1731): lipoprotein releasing system, transmembrane protein, LolC/E family [K09808]
AANAER_0726: ABC transporter, ATP-binding protein, FtsE/LolD family [K09810; EC 7.6.2.-]
lptF (AANAER_2771): lipooligosaccharide transport system, ABC transporter permease component LptF [K07091]
lptG (AANAER_0866): lipooligosaccharide transport system, ABC transporter permease component LptG [K11720]
lptB (AANAER_1436): lipooligosaccharide transport system, ABC transporter ATP-binding component LptB [K06861; EC 7.5.2.5]
ftsX (AANAER_1144): cell division protein FtsX [K09811]
ftsE (AANAER_1145): cell division ATP-binding protein FtsE [K09812]
msbA (AANAER_1920): lipid [K11085; EC 7.5.2.6]
AANAER_1230: type I secretion system ATPase/permease, LssB family [K12541]
AANAER_2699: type I secretion system ATPase/permease, LssB family [K12541]
